Arginine and proline metabolism in Ruminococcus faecis ERR1022432
Subsystem of AGORA2 Ruminococcus faecis ERR1022432, a genome-scale metabolic model of Ruminococcus faecis ERR1022432, version 2.01. It holds 14 reactions and 34 genes.

1. 5-deoxyadenosine nuclosidase (5DOAN)
   5-Deoxyadenosine + H2O => 5-deoxyribose + Adenine  (cytosol)

2. acetylornithine transaminase (ACOTA), EC 2.6.1.11
   N(2)-acetyl-L-ornithine + 2-Oxoglutarate <=> 2-acetamido-5-oxopentanoate + L-glutamate  (cytosol)
   Genes: ERR1022432.contigs.RAST.CDS.6209 or ERR1022432.contigs.RAST.CDS.7746

3. glutamate 5-kinase (GLU5K), EC 2.7.2.11
   ATP + L-glutamate => ADP + L-Glutamate 5-phosphate  (cytosol)
   Genes: ERR1022432.contigs.RAST.CDS.5403 or ERR1022432.contigs.RAST.CDS.4386

4. Glutamate-5-semialdehyde dehydrogenase, reversible (G5SDr), EC 1.2.1.41
   L-Glutamate 5-phosphate + H+ + NADPH <=> L-Glutamate 5-semialdehyde + NADP+ + phosphate  (cytosol)
   Genes: ERR1022432.contigs.RAST.CDS.2085 or ERR1022432.contigs.RAST.CDS.4389

5. ornithine transacetylase (ORNTAC), EC 2.3.1.35
   N(2)-acetyl-L-ornithine + L-glutamate <=> N-acetyl-L-glutamate(2-) + Ornithine  (cytosol)
   Genes: ERR1022432.contigs.RAST.CDS.7744 or ERR1022432.contigs.RAST.CDS.6207

6. acetylglutamate kinase (ACGK), EC 2.7.2.8
   N-acetyl-L-glutamate(2-) + ATP => N-acetyl-L-gamma-glutamyl phosphate(3-) + ADP  (cytosol)
   Genes: ERR1022432.contigs.RAST.CDS.6208 or ERR1022432.contigs.RAST.CDS.7745

7. arginine decarboxylase (ARGDC), EC 4.1.1.19
   L-arginine + H+ => agmatinium(2+) + CO2  (cytosol)
   Genes: ERR1022432.contigs.RAST.CDS.3091 or ERR1022432.contigs.RAST.CDS.2853 or ERR1022432.contigs.RAST.CDS.2512 or ERR1022432.contigs.RAST.CDS.2638

8. agmatinase (AGMT), EC 3.5.3.11
   agmatinium(2+) + H2O => Putrescine + Urea  (cytosol)
   Genes: ERR1022432.contigs.RAST.CDS.3093 or ERR1022432.contigs.RAST.CDS.2514

9. Carbamate kinase (CBMK)
   ATP + CO2 + Ammonium => ADP + Carbamoyl phosphate + 2 H+  (cytosol)
   Genes: ERR1022432.contigs.RAST.CDS.5640 or ERR1022432.contigs.RAST.CDS.5452 or ERR1022432.contigs.RAST.CDS.6438 or ERR1022432.contigs.RAST.CDS.1461

10. L-Erythro-4-Hydroxyglutamate:2-Oxoglutarate Aminotransferase (EHGLAT), EC 2.6.1.1
   2-Oxoglutarate + erythro-4-hydroxy-L-glutamate(1-) => 4-hydroxy-2-oxoglutarate(2-) + L-glutamate  (cytosol)
   Genes: ERR1022432.contigs.RAST.CDS.3224 or ERR1022432.contigs.RAST.CDS.4377 or ERR1022432.contigs.RAST.CDS.879 or ERR1022432.contigs.RAST.CDS.3156 or ERR1022432.contigs.RAST.CDS.3497 or ERR1022432.contigs.RAST.CDS.2576 or ERR1022432.contigs.RAST.CDS.609

11. 2-dehydro-3-deoxy-phosphogluconate aldolase (DDPGA), EC 4.1.2.14
   4-hydroxy-2-oxoglutarate(2-) <=> glyoxylate + Pyruvate  (cytosol)
   Genes: (ERR1022432.contigs.RAST.CDS.1000 or ERR1022432.contigs.RAST.CDS.4941) and (ERR1022432.contigs.RAST.CDS.1000 or ERR1022432.contigs.RAST.CDS.4941)

12. methylthioadenosine nucleosidase (MTAN), EC 3.2.2.16
   5-Methylthioadenosine + H2O => 5-Methylthio-D-ribose + Adenine  (cytosol)
   Genes: (ERR1022432.contigs.RAST.CDS.3863 or ERR1022432.contigs.RAST.CDS.4237 or ERR1022432.contigs.RAST.CDS.4225) and (ERR1022432.contigs.RAST.CDS.4237 or ERR1022432.contigs.RAST.CDS.3863 or ERR1022432.contigs.RAST.CDS.4225)

13. L-ProlineNADP+ 5-oxidoreductase (P5CRyr), EC 1.5.1.2
   NADP+ + L-proline <=> 1-Pyrroline-5-carboxylate + 2 H+ + NADPH  (cytosol)
   Genes: ERR1022432.contigs.RAST.CDS.3309 or ERR1022432.contigs.RAST.CDS.5511

14. L-ProlineNAD+ 5-Oxidoreductase (PRO1x), EC 1.5.1.2, 1.5.99.8
   NAD+ + L-proline => 1-Pyrroline-5-carboxylate + 2 H+ + NADH  (cytosol)
   Genes: ERR1022432.contigs.RAST.CDS.3309 or ERR1022432.contigs.RAST.CDS.5511